UMP biosynthesis via de novo pathway in Roseivirga echinicomitans

Class: Pyrimidine metabolism. Proteins placed by automatic annotation (unreviewed entries).

Sub-pathway: (S)-dihydroorotate from bicarbonate
Step 1 of 3: carbamoyl-phosphate synthase (glutamine-hydrolyzing) (EC 6.3.5.5); glutaminase (EC 3.5.1.2). Genes: carA (AWN68_05520, A0A150XCR7)
  hydrogencarbonate + L-glutamine + 2 ATP + H2O = carbamoyl phosphate + L-glutamate + 2 ADP + phosphate + 2 H(+) [RHEA:18633]
  L-glutamine + H2O = L-glutamate + NH4(+) [RHEA:15889]
Step 2 of 3: aspartate carbamoyltransferase (EC 2.1.3.2). Genes: pyrB (AWN68_00730, A0A150XX74)
  carbamoyl phosphate + L-aspartate = N-carbamoyl-L-aspartate + phosphate + H(+) [RHEA:20013]

Sub-pathway: orotate from (S)-dihydroorotate (quinone route)
Step 1 of 1: dihydroorotate dehydrogenase (quinone) (EC 1.3.5.2). Genes: pyrD (AWN68_04330, A0A150XK23)
  (S)-dihydroorotate + a quinone = orotate + a quinol [RHEA:30187]

Sub-pathway: UMP from orotate
Step 1 of 2: orotate phosphoribosyltransferase (EC 2.4.2.10). Genes: pyrE (AWN68_04685, A0A150XJM8)
  orotidine 5'-phosphate + diphosphate = orotate + 5-phospho-alpha-D-ribose 1-diphosphate [RHEA:10380]
Step 2 of 2: orotidine-5'-phosphate decarboxylase (EC 4.1.1.23). Genes: pyrF (AWN68_04345, A0A150XJH0)
  orotidine 5'-phosphate + H(+) = UMP + CO2 [RHEA:11596]
